# mexiletine pharmacodynamics pathway

Organism: Rattus rattus
Source: Rat Genome Database Pathway Ontology annotations
Evidence codes: ISO sequence orthology

The pathway of mexiletine-target interaction and of the biochemical or physiological responses to drug. The drug is a non-selective voltage-gated sodium channel blocker  antiarrhythmic agent. Genetic variations can cause differences in the response of the organism to the drug.

Genes annotated directly: ISO from SMPDB (52):
- Cacna1g (calcium voltage-gated channel subunit alpha1 G)
- Tnnt3 (troponin T3, fast skeletal type)
- Kcne1 (potassium voltage-gated channel subfamily E regulatory subunit 1)
- Kcnd3 (potassium voltage-gated channel subfamily D member 3)
- Fxyd2 (FXYD domain containing ion transport regulator 2)
- Kcnj8 (potassium inwardly rectifying channel subfamily J member 8)
- Prkar1a (protein kinase cAMP-dependent type I regulatory subunit alpha)
- Abcc9 (ATP binding cassette subfamily C member 9)
- Ryr2 (ryanodine receptor 2)
- Atp1a1 (ATPase Na+/K+ transporting subunit alpha 1)
- Atp1b4 (ATPase Na+/K+ transporting family member beta 4)
- Atp1b1 (ATPase Na+/K+ transporting subunit beta 1)
- Chrm2 (cholinergic receptor muscarinic 2)
- Kcnj5 (potassium inwardly rectifying channel subfamily J member 5)
- Atp1b3 (ATPase Na+/K+ transporting subunit beta 3)
- Atp1a3 (ATPase Na+/K+ transporting subunit alpha 3)
- Tnnt1 (troponin T1, slow skeletal type)
- Cacna1h (calcium voltage-gated channel subunit alpha1 H)
- Tpm2 (tropomyosin 2)
- Adrb1 (adrenoceptor beta 1)
- Abcc8 (ATP binding cassette subfamily C member 8)
- Hcn4 (hyperpolarization activated cyclic nucleotide gated potassium channel 4)
- Kcnj11 (potassium inwardly rectifying channel subfamily J member 11)
- Sntb1 (syntrophin beta 1)
- Snta1 (syntrophin alpha 1)
- Tnnc1 (troponin C1, slow skeletal and cardiac type)
- Kcnip2 (potassium voltage-gated channel interacting protein 2)
- Tnnc2 (troponin C2, fast skeletal type)
- Kcnk1 (potassium two pore domain channel subfamily K member 1)
- Atp2a2 (ATPase sarcoplasmic/endoplasmic reticulum Ca2+ transporting 2)
- Tnni2 (troponin I2, fast skeletal type)
- Cacnb1 (calcium voltage-gated channel auxiliary subunit beta 1)
- Pln (phospholamban)
- Mylk (myosin light chain kinase)
- Tpm1 (tropomyosin 1)
- Scn5a (sodium voltage-gated channel alpha subunit 5)
- Cacna1c (calcium voltage-gated channel subunit alpha1 C)
- Slc8a1 (solute carrier family 8 member A1)
- Itpr1 (inositol 1,4,5-trisphosphate receptor type 1)
- Tnni3 (troponin I3, cardiac type)
- Kcna5 (potassium voltage-gated channel subfamily A member 5)
- Sntb2 (syntrophin beta 2)
- Kcnh2 (potassium voltage-gated channel subfamily H member 2)
- Kcnj2 (potassium inwardly rectifying channel subfamily J member 2)
- Cacna2d2 (calcium voltage-gated channel auxiliary subunit alpha2delta 2)
- Atp1b2 (ATPase Na+/K+ transporting subunit beta 2)
- Kcne2 (potassium voltage-gated channel subfamily E regulatory subunit 2)
- Agtr1 (angiotensin II receptor type 1)
- Dlg1 (discs large MAGUK scaffold protein 1)
- Prkaca (protein kinase cAMP-activated catalytic subunit alpha)
- Plcb1 (phospholipase C beta 1)
- Kcnj3 (potassium inwardly rectifying channel subfamily J member 3)

Identifier: PW:0002339
Parent terms: is a mexiletine drug pathway
